Phospholipid metabolism in Anaerobacillus isosaccharinicus

Class: Lipid metabolism. Proteins placed by automatic annotation (unreviewed entries).

Member: acyl phosphate:glycerol-3-phosphate acyltransferase (EC 2.3.1.275). Genes: plsY (AWH56_024965, A0A1S2KVW2), plsY (AWH56_022485, A0A1S2LQE2)
  an acyl phosphate + sn-glycerol 3-phosphate = a 1-acyl-sn-glycero-3-phosphate + phosphate [RHEA:34075]
Member: phosphate acyltransferase (EC 2.3.1.274). Genes: plsX (AWH56_017115, A0A1S2L816)
  a fatty acyl-[ACP] + phosphate = an acyl phosphate + holo-[ACP] [RHEA:42292]
